Organism: Asparagus officinalis
Source: MapMan bin assignment (PLAZA 5.0)

Genes assigned to this bin (1):
- evm.TU.AsparagusV1_06.256.V1.1

MapMan bin: RNA processing > RNA 5'-end capping > mRNA cap methyltransferase
Identifier: 16.1.2
Parent bin: RNA processing > RNA 5'-end capping
